# 18 > 3 > 2

Organism: Solanum tuberosum
Source: MapMan bin assignment (Mercator4 v7, UniTato)

18 > 3 > 2 > 1 (2):
Soltu.DM.06G022450 Soltu.DM.03G036630

Identifier: 18.3.2
Parent bin: Protein modification > lipidation
Child terms with annotated genes: 18 > 3 > 2 > 1 (2)
